# RNA processing > messenger ribonucleoparticle (mRNP) export > TREX-2 mRNP trafficking complex > component PCID2/Thp1

Organism: Erigeron canadensis
Source: MapMan bin assignment (PLAZA 5.0)

Genes assigned to this bin (1):
- ECA240G0155

Identifier: 16.10.2.2
Parent bin: RNA processing > messenger ribonucleoparticle (mRNP) export > TREX-2 mRNP trafficking complex
